# Pusl1
Organism: Rattus norvegicus (translated from human by orthology)
Evidence: text mining, prediction, high-throughput screens or automatic expansion of pathway diagrams; not curated as such by hand
Identifier: A0A8I6A202

Text-mined or predicted regulation:
Transcription factors without a cited paper, each regulates transcription of Pusl1: Cebpb [ENCODE-proximal]; Egr1, Zfp263 [PAZAR, DoRothEA confidence D]